Lactose degradation in Enorma shizhengliae

Class: Carbohydrate metabolism. Proteins placed by automatic annotation (unreviewed entries).

Sub-pathway: D-galactose 6-phosphate and beta-D-glucose from lactose 6-phosphate
Step 1 of 1: 6-phospho-beta-galactosidase (EC 3.2.1.85). Genes: lacG (GJE22_06775, A0A7K0GA92)
  a 6-phospho-beta-D-galactoside + H2O = D-galactose 6-phosphate + an alcohol [RHEA:24568]
